Organism: Mycobacterium asiaticum. Proteins placed by automatic annotation (unreviewed entries).

Sub-pathway: prephenate from chorismate
Step 1 of 1: chorismate mutase (EC 5.4.99.5). Genes: A5636_05595 (A0A1A3N3A7)
  chorismate = prephenate [RHEA:13897]

Pathway: prephenate biosynthesis (metabolic intermediate biosynthesis) in Mycobacterium asiaticum.
